L-methionine biosynthesis via de novo pathway in Lepeophtheirus salmonis

Class: Amino-acid biosynthesis. Proteins placed by automatic annotation (unreviewed entries).

Other members. Genes: LSAA_5464 (A0A7R8H3G0)
